# Fatty acid degradation - Bordetella bronchialis
KEGG pathway bbro00071
Organism: Bordetella bronchialis (Prokaryotes > Bacteria > Betaproteobacteria > Bordetella)
Derived from the reference map by orthology, which does not show that the pathway is active here.
Class: Metabolism > Lipid metabolism

## beta-Oxidation (module M00087, complete in this genome)
(1) Palmitoyl-CoA => trans-Hexadec-2-enoyl-CoA. Palmitoyl-CoA + FAD <=> trans-Hexadec-2-enoyl-CoA + FADH2 (R01279, EC 1.3.8.7). Catalysed by acyl-CoA dehydrogenase: BAU06_00060, BAU06_22790, BAU06_23520.
(2) trans-Hexadec-2-enoyl-CoA <=> (S)-3-Hydroxyhexadecanoyl-CoA. (S)-3-Hydroxyhexadecanoyl-CoA <=> trans-Hexadec-2-enoyl-CoA + H2O (R04738, EC 4.2.1.17). Catalysed by enoyl-CoA hydratase: BAU06_23680.
(3) (S)-3-Hydroxyhexadecanoyl-CoA <=> 3-Oxopalmitoyl-CoA. (S)-3-Hydroxyhexadecanoyl-CoA + NAD+ <=> 3-Oxopalmitoyl-CoA + NADH + H+ (R04737, EC 1.1.1.35). Catalysed by 3-hydroxyacyl-CoA dehydrogenase: BAU06_24885.
(4) 3-Oxopalmitoyl-CoA <=> Tetradecanoyl-CoA + Acetyl-CoA. Tetradecanoyl-CoA + Acetyl-CoA <=> CoA + 3-Oxopalmitoyl-CoA (R03991, EC 2.3.1.16). Catalysed by acetyl-CoA acyltransferase: BAU06_24880.
(5) Tetradecanoyl-CoA => trans-Tetradec-2-enoyl-CoA. Tetradecanoyl-CoA + FAD <=> trans-Tetradec-2-enoyl-CoA + FADH2 (R03990, EC 1.3.8.7). Catalysed by acyl-CoA dehydrogenase: BAU06_00060, BAU06_22790, BAU06_23520.
(6) trans-Tetradec-2-enoyl-CoA <=> (S)-3-Hydroxytetradecanoyl-CoA. (S)-3-Hydroxytetradecanoyl-CoA <=> trans-Tetradec-2-enoyl-CoA + H2O (R04740, EC 4.2.1.17). Catalysed by enoyl-CoA hydratase: BAU06_23680.
(7) (S)-3-Hydroxytetradecanoyl-CoA <=> 3-Oxotetradecanoyl-CoA. (S)-3-Hydroxytetradecanoyl-CoA + NAD+ <=> 3-Oxotetradecanoyl-CoA + NADH (R04739, EC 1.1.1.35). Catalysed by 3-hydroxyacyl-CoA dehydrogenase: BAU06_24885.
(8) 3-Oxotetradecanoyl-CoA <=> Lauroyl-CoA + Acetyl-CoA. Lauroyl-CoA + Acetyl-CoA <=> CoA + 3-Oxotetradecanoyl-CoA (R03858, EC 2.3.1.16). Catalysed by acetyl-CoA acyltransferase: BAU06_24880.
(9) Lauroyl-CoA => 2-trans-Dodecenoyl-CoA. Lauroyl-CoA + FAD <=> 2-trans-Dodecenoyl-CoA + FADH2 (R03857, EC 1.3.8.7). Catalysed by acyl-CoA dehydrogenase: BAU06_00060, BAU06_22790, BAU06_23520.
(10) 2-trans-Dodecenoyl-CoA <=> (S)-3-Hydroxydodecanoyl-CoA. (S)-3-Hydroxydodecanoyl-CoA <=> 2-trans-Dodecenoyl-CoA + H2O (R04170, EC 4.2.1.17). Catalysed by enoyl-CoA hydratase: BAU06_23680.
(11) (S)-3-Hydroxydodecanoyl-CoA <=> 3-Oxododecanoyl-CoA. (S)-3-Hydroxydodecanoyl-CoA + NAD+ <=> 3-Oxododecanoyl-CoA + NADH + H+ (R04741, EC 1.1.1.35). Catalysed by 3-hydroxyacyl-CoA dehydrogenase: BAU06_24885.
(12) 3-Oxododecanoyl-CoA <=> Decanoyl-CoA + Acetyl-CoA. Decanoyl-CoA + Acetyl-CoA <=> CoA + 3-Oxododecanoyl-CoA (R04742, EC 2.3.1.16). Catalysed by acetyl-CoA acyltransferase: BAU06_24880.
(13) Decanoyl-CoA => trans-Dec-2-enoyl-CoA. Decanoyl-CoA + FAD <=> trans-Dec-2-enoyl-CoA + FADH2 (R04754, EC 1.3.8.7). Catalysed by acyl-CoA dehydrogenase: BAU06_00060, BAU06_22790, BAU06_23520.
(14) trans-Dec-2-enoyl-CoA <=> (S)-Hydroxydecanoyl-CoA. (S)-Hydroxydecanoyl-CoA <=> trans-Dec-2-enoyl-CoA + H2O (R04744, EC 4.2.1.17). Catalysed by enoyl-CoA hydratase: BAU06_23680.
(15) (S)-Hydroxydecanoyl-CoA <=> 3-Oxodecanoyl-CoA. (S)-Hydroxydecanoyl-CoA + NAD+ <=> 3-Oxodecanoyl-CoA + NADH + H+ (R04743, EC 1.1.1.35). Catalysed by 3-hydroxyacyl-CoA dehydrogenase: BAU06_24885.
(16) 3-Oxodecanoyl-CoA <=> Octanoyl-CoA + Acetyl-CoA. Octanoyl-CoA + Acetyl-CoA <=> CoA + 3-Oxodecanoyl-CoA (R03778, EC 2.3.1.16). Catalysed by acetyl-CoA acyltransferase: BAU06_24880.
(17) Octanoyl-CoA => trans-Oct-2-enoyl-CoA. Octanoyl-CoA + FAD <=> trans-Oct-2-enoyl-CoA + FADH2 (R03777, EC 1.3.8.7). Catalysed by acyl-CoA dehydrogenase: BAU06_00060, BAU06_22790, BAU06_23520.
(18) trans-Oct-2-enoyl-CoA <=> (S)-3-Hydroxyoctanoyl-CoA. (S)-3-Hydroxyoctanoyl-CoA <=> trans-Oct-2-enoyl-CoA + H2O (R04746, EC 4.2.1.17). Catalysed by enoyl-CoA hydratase: BAU06_23680.
(19) (S)-3-Hydroxyoctanoyl-CoA <=> 3-Oxooctanoyl-CoA. (S)-3-Hydroxyoctanoyl-CoA + NAD+ <=> 3-Oxooctanoyl-CoA + NADH + H+ (R04745, EC 1.1.1.35). Catalysed by 3-hydroxyacyl-CoA dehydrogenase: BAU06_24885.
(20) 3-Oxooctanoyl-CoA <=> Hexanoyl-CoA + Acetyl-CoA. Hexanoyl-CoA + Acetyl-CoA <=> CoA + 3-Oxooctanoyl-CoA (R04747, EC 2.3.1.16). Catalysed by acetyl-CoA acyltransferase: BAU06_24880.
(21) Hexanoyl-CoA => trans-Hex-2-enoyl-CoA. Hexanoyl-CoA + FAD <=> trans-Hex-2-enoyl-CoA + FADH2 (R04751, EC 1.3.8.7). Catalysed by acyl-CoA dehydrogenase: BAU06_00060, BAU06_22790, BAU06_23520.
(22) trans-Hex-2-enoyl-CoA <=> (S)-Hydroxyhexanoyl-CoA. (S)-Hydroxyhexanoyl-CoA <=> trans-Hex-2-enoyl-CoA + H2O (R04749, EC 4.2.1.17). Catalysed by enoyl-CoA hydratase: BAU06_23680.
(23) (S)-Hydroxyhexanoyl-CoA <=> 3-Oxohexanoyl-CoA. (S)-Hydroxyhexanoyl-CoA + NAD+ <=> 3-Oxohexanoyl-CoA + NADH + H+ (R04748, EC 1.1.1.35). Catalysed by 3-hydroxyacyl-CoA dehydrogenase: BAU06_24885.
(24) 3-Oxohexanoyl-CoA <=> Butanoyl-CoA + Acetyl-CoA. Acetyl-CoA + Butanoyl-CoA <=> CoA + 3-Oxohexanoyl-CoA (R01177, EC 2.3.1.16, 2.3.1.9). Catalysed by acetyl-CoA C-acetyltransferase: BAU06_00520, BAU06_04175, BAU06_08325; acetyl-CoA acyltransferase: BAU06_24880.
(25) Butanoyl-CoA => Crotonoyl-CoA. Butanoyl-CoA + FAD <=> FADH2 + Crotonoyl-CoA (R01175, EC 1.3.8.7). Catalysed by acyl-CoA dehydrogenase: BAU06_00060, BAU06_22790, BAU06_23520.
(26) Crotonoyl-CoA <=> (S)-3-Hydroxybutanoyl-CoA. (S)-3-Hydroxybutanoyl-CoA <=> Crotonoyl-CoA + H2O (R03026, EC 4.2.1.17). Catalysed by enoyl-CoA hydratase: BAU06_23680.
(27) (S)-3-Hydroxybutanoyl-CoA <=> Acetoacetyl-CoA. (S)-3-Hydroxybutanoyl-CoA + NAD+ <=> Acetoacetyl-CoA + NADH + H+ (R01975, EC 1.1.1.35). Catalysed by 3-hydroxyacyl-CoA dehydrogenase: BAU06_24885.
(28) Acetoacetyl-CoA <=> Acetyl-CoA. 2 Acetyl-CoA <=> CoA + Acetoacetyl-CoA (R00238, EC 2.3.1.16, 2.3.1.9). Catalysed by acetyl-CoA C-acetyltransferase: BAU06_00520, BAU06_04175, BAU06_08325; acetyl-CoA acyltransferase: BAU06_24880.

## Further reactions
  Hexadecanoic acid <=> Palmitoyl-CoA. ATP + Hexadecanoic acid + CoA <=> AMP + Palmitoyl-CoA + Diphosphate (R01280, EC 6.2.1.3). Catalysed by long-chain-fatty-acid---CoA ligase: BAU06_12430, BAU06_13695, BAU06_20275, BAU06_24265.
  Glutaryl-CoA => Crotonoyl-CoA. Glutaryl-CoA + FAD <=> FADH2 + Crotonoyl-CoA + CO2 (R02487, EC 1.3.8.6). Catalysed by glutaryl-CoA dehydrogenase: BAU06_05230.
  Primary alcohol <=> Aldehyde. Primary alcohol + NAD+ <=> Aldehyde + NADH + H+ (R00623, EC 1.1.1.1). Catalysed by S-(hydroxymethyl)glutathione dehydrogenase / alcohol dehydrogenase: BAU06_00940; alcohol dehydrogenase, propanol-preferring: BAU06_13590, BAU06_19255.
  Aldehyde <=> Fatty acid. Aldehyde + NAD+ + H2O <=> Fatty acid + NADH + H+ (R00631, EC 1.2.1.3). Catalysed by aldehyde dehydrogenase (NAD+): BAU06_00435.
  Oxidized rubredoxin => Reduced rubredoxin. 2 Reduced rubredoxin + NAD+ + H+ <=> 2 Oxidized rubredoxin + NADH (R02000, EC 1.18.1.3). Catalysed by 3-phenylpropionate/trans-cinnamate dioxygenase ferredoxin reductase component: BAU06_12315.

## Modules complete in this genome
  beta-Oxidation, acyl-CoA synthesis (M00086)
  beta-Oxidation (M00087)
